FAD biosynthesis in Halorubrum salipaludis

Class: Cofactor biosynthesis. Proteins placed by automatic annotation (unreviewed entries).

Sub-pathway: FAD from FMN
Step 1 of 1: FAD synthase (EC 2.7.7.2). Genes: ribL (CK500_08615, A0A2A2FF21)
  FMN + ATP + H(+) = FAD + diphosphate [RHEA:17237]
